Cysteine and methionine metabolism - Pectobacterium aquaticum
KEGG pathway paqu00270
Organism: Pectobacterium aquaticum (Prokaryotes > Bacteria > Enterobacteria > Pectobacterium)
Derived from the reference map by orthology, which does not show that the pathway is active here.
Class: Metabolism > Amino acid metabolism

[Methionine salvage pathway (module M00034, complete in this genome)]
(1) L-Methionine => S-Adenosyl-L-methionine. Orthophosphate + Diphosphate + S-Adenosyl-L-methionine <=> ATP + L-Methionine + H2O (R00177, EC 2.5.1.6). Catalysed by S-adenosylmethionine synthetase: metK (DMB82_0017715).
(2) S-Adenosyl-L-methionine => S-Adenosylmethioninamine. S-Adenosyl-L-methionine + H+ <=> S-Adenosylmethioninamine + CO2 (R00178, EC 4.1.1.50). Catalysed by S-adenosylmethionine decarboxylase: speD (DMB82_0005625).
(3) S-Adenosylmethioninamine => 5'-Methylthioadenosine. S-Adenosylmethioninamine + Putrescine <=> 5'-Methylthioadenosine + Spermidine (R01920, EC 2.5.1.16). Catalysed by spermidine synthase: speE (DMB82_0005630).
(4) 5'-Methylthioadenosine => 5-Methylthio-D-ribose. 5'-Methylthioadenosine + H2O <=> Adenine + 5-Methylthio-D-ribose (R01401, EC 3.2.2.9). Catalysed by adenosylhomocysteine nucleosidase: mtnN (DMB82_0005755).
(5) 5-Methylthio-D-ribose => S-Methyl-5-thio-D-ribose 1-phosphate. ATP + 5-Methylthio-D-ribose <=> ADP + S-Methyl-5-thio-D-ribose 1-phosphate (R04143, EC 2.7.1.100). Catalysed by 5-methylthioribose kinase: mtnK (DMB82_0004905).
* Alternative to steps 4-5: 5'-Methylthioadenosine => S-Methyl-5-thio-D-ribose 1-phosphate. 5'-Methylthioadenosine + Orthophosphate <=> Adenine + S-Methyl-5-thio-D-ribose 1-phosphate (R01402, EC 2.4.2.28). Catalysed by purine-nucleoside/S-methyl-5'-thioadenosine phosphorylase / adenosine deaminase: pgeF (DMB82_0005510).
(6) S-Methyl-5-thio-D-ribose 1-phosphate <=> S-Methyl-5-thio-D-ribulose 1-phosphate (R04420, EC 5.3.1.23). Catalysed by methylthioribose-1-phosphate isomerase: mtnA (DMB82_0004900).
(7) S-Methyl-5-thio-D-ribulose 1-phosphate => 2,3-Diketo-5-methylthiopentyl-1-phosphate. S-Methyl-5-thio-D-ribulose 1-phosphate <=> 2,3-Diketo-5-methylthiopentyl-1-phosphate + H2O (R07392, EC 4.2.1.109). Catalysed by methylthioribulose-1-phosphate dehydratase: DMB82_0004885.
(8) 2,3-Diketo-5-methylthiopentyl-1-phosphate => 2-Hydroxy-3-keto-5-methylthiopentenyl-1-phosphate. Reaction R07393. No gene is listed for this step.
(9) 2-Hydroxy-3-keto-5-methylthiopentenyl-1-phosphate => 1,2-Dihydroxy-5-(methylthio)pent-1-en-3-one. Reaction R07394. No gene is listed for this step.
* Alternative to steps 8-9: 2,3-Diketo-5-methylthiopentyl-1-phosphate => 1,2-Dihydroxy-5-(methylthio)pent-1-en-3-one. 2,3-Diketo-5-methylthiopentyl-1-phosphate + H2O <=> 1,2-Dihydroxy-5-(methylthio)pent-1-en-3-one + Orthophosphate (R07395, EC 3.1.3.77). Catalysed by enolase-phosphatase E1: mtnC (DMB82_0004890).
(10) 1,2-Dihydroxy-5-(methylthio)pent-1-en-3-one => 4-Methylthio-2-oxobutanoic acid. 1,2-Dihydroxy-5-(methylthio)pent-1-en-3-one + Oxygen <=> 4-Methylthio-2-oxobutanoic acid + Formate (R07364, EC 1.13.11.54). Catalysed by 1,2-dihydroxy-3-keto-5-methylthiopentene dioxygenase: DMB82_0004895.
(11) 4-Methylthio-2-oxobutanoic acid => L-Methionine. 4-Methylthio-2-oxobutanoic acid + L-Glutamate <=> L-Methionine + 2-Oxoglutarate (R07396, EC 2.6.1.57). Catalysed by aromatic-amino-acid transaminase: DMB82_0016755.

[Methionine biosynthesis, aspartate => homoserine => methionine (module M00017, complete in this genome)]
(1) L-Aspartate => 4-Phospho-L-aspartate. ATP + L-Aspartate <=> ADP + 4-Phospho-L-aspartate (R00480, EC 2.7.2.4). Catalysed by aspartate kinase: lysC (DMB82_0018040); bifunctional aspartokinase / homoserine dehydrogenase 1: thrA (DMB82_0017515); bifunctional aspartokinase / homoserine dehydrogenase 2: DMB82_0000820.
(2) 4-Phospho-L-aspartate => L-Aspartate 4-semialdehyde. L-Aspartate 4-semialdehyde + Orthophosphate + NADP+ <=> 4-Phospho-L-aspartate + NADPH + H+ (R02291, EC 1.2.1.11). Catalysed by aspartate-semialdehyde dehydrogenase: asd (DMB82_0018980).
(3) L-Aspartate 4-semialdehyde <=> L-Homoserine. L-Homoserine + NAD+ <=> L-Aspartate 4-semialdehyde + NADH + H+ (R01773, EC 1.1.1.3). Catalysed by bifunctional aspartokinase / homoserine dehydrogenase 1: thrA; bifunctional aspartokinase / homoserine dehydrogenase 2: DMB82_0000820. Alternatively: L-Homoserine + NADP+ <=> L-Aspartate 4-semialdehyde + NADPH + H+ (R01775, EC 1.1.1.3). Catalysed by bifunctional aspartokinase / homoserine dehydrogenase 1: thrA; bifunctional aspartokinase / homoserine dehydrogenase 2: DMB82_0000820.
(4) L-Homoserine <=> O-Succinyl-L-homoserine. Succinyl-CoA + L-Homoserine <=> CoA + O-Succinyl-L-homoserine (R01777, EC 2.3.1.46). Catalysed by homoserine O-acetyltransferase/O-succinyltransferase: DMB82_0001875; homoserine O-succinyltransferase/O-acetyltransferase: metA (DMB82_0018080).
(5) O-Succinyl-L-homoserine => L-Cystathionine. O-Succinyl-L-homoserine + L-Cysteine <=> L-Cystathionine + Succinate (R03260, EC 2.5.1.48). Catalysed by cystathionine gamma-synthase: metB (DMB82_0000815).
(6) From the product of step 3: L-Homoserine => O-Phospho-L-homoserine. ATP + L-Homoserine <=> ADP + O-Phospho-L-homoserine (R01771, EC 2.7.1.39). Catalysed by homoserine kinase: thrB (DMB82_0017510).
(7) O-Phospho-L-homoserine => L-Cystathionine. Reaction R13363. No gene is listed for this step.
(8) L-Cystathionine => L-Homocysteine. L-Cystathionine + H2O <=> L-Homocysteine + Ammonia + Pyruvate (R01286, EC 4.4.1.13). Catalysed by cysteine-S-conjugate beta-lyase: metC (DMB82_0001665).
(9) L-Homocysteine => L-Methionine. 5-Methyltetrahydrofolate + L-Homocysteine <=> Tetrahydrofolate + L-Methionine (R00946, EC 2.1.1.13). Catalysed by 5-methyltetrahydrofolate--homocysteine methyltransferase: metH (DMB82_0018055). Alternatively: 5-Methyltetrahydropteroyltri-L-glutamate + L-Homocysteine <=> Tetrahydropteroyltri-L-glutamate + L-Methionine (R04405, EC 2.1.1.14). Catalysed by 5-methyltetrahydropteroyltriglutamate--homocysteine methyltransferase: DMB82_0013220, metE (DMB82_0019485).

[Cysteine biosynthesis, serine => cysteine (module M00021, complete in this genome)]
(1) L-Serine <=> O-Acetyl-L-serine. L-Serine + Acetyl-CoA <=> O-Acetyl-L-serine + CoA (R00586, EC 2.3.1.30). Catalysed by serine O-acetyltransferase: cysE (DMB82_0019505).
(2) O-Acetyl-L-serine + Hydrogen sulfide => L-Cysteine. O-Acetyl-L-serine + Hydrogen sulfide <=> L-Cysteine + Acetate (R00897, EC 2.5.1.47). Catalysed by cysteine synthase: cysK (DMB82_0016320).

[Cysteine biosynthesis, methionine => cysteine (module M00609, partly present)]
(1) L-Methionine => S-Adenosyl-L-methionine. Reaction R00177 (metK), as in step 1 of module M00034.
(2) S-Adenosyl-L-methionine => S-Adenosyl-L-homocysteine. Reaction R10404. No gene is listed for this step.
(3) S-Adenosyl-L-homocysteine => S-Ribosyl-L-homocysteine. S-Adenosyl-L-homocysteine + H2O <=> S-Ribosyl-L-homocysteine + Adenine (R00194, EC 3.2.2.9). Catalysed by adenosylhomocysteine nucleosidase: mtnN.
(4) S-Ribosyl-L-homocysteine => L-Homocysteine. S-Ribosyl-L-homocysteine <=> (S)-4,5-Dihydroxypentane-2,3-dione + L-Homocysteine (R01291, EC 4.4.1.21). Catalysed by S-ribosylhomocysteine lyase: luxS (DMB82_0005430).
(5) L-Homocysteine => L-Cystathionine. Reaction R10305. No gene is listed for this step.
(6) L-Cystathionine <=> L-Cysteine. Reaction R01001. No gene is listed for this step.

[Further reactions]
* L-Serine + L-Homocysteine => L-Cystathionine. L-Serine + L-Homocysteine <=> L-Cystathionine + H2O (R01290, EC 4.2.1.22). Catalysed by cystathionine beta-synthase: DMB82_0018760.
* Methanethiol => L-Methionine. O-Acetyl-L-homoserine + Methanethiol <=> L-Methionine + Acetate (R00651, EC 2.5.1.49). Catalysed by O-acetylhomoserine (thiol)-lyase: DMB82_0004165.
* S-Adenosyl-L-methionine => N-Acyl-L-homoserine lactone + 5'-Methylthioadenosine. Acyl-[acyl-carrier protein] + S-Adenosyl-L-methionine <=> Acyl-carrier protein + 5'-Methylthioadenosine + N-Acyl-L-homoserine lactone (R08940, EC 2.3.1.184). Catalysed by acyl homoserine lactone synthase: DMB82_0019880.
* 1,2-Dihydroxy-5-(methylthio)pent-1-en-3-one => 3-(Methylthio)propanoate. 1,2-Dihydroxy-5-(methylthio)pent-1-en-3-one + Oxygen <=> 3-(Methylthio)propanoate + Formate + CO (R07363, EC 1.13.11.53). Catalysed by 1,2-dihydroxy-3-keto-5-methylthiopentene dioxygenase: DMB82_0004895.
* L-Homocysteine => L-Methionine. S-Methyl-L-methionine + L-Homocysteine <=> 2 L-Methionine (R11063, EC 2.1.1.10). Catalysed by homocysteine S-methyltransferase: mmuM (DMB82_0012630).
* L-Homoserine => O-Acetyl-L-homoserine. Acetyl-CoA + L-Homoserine <=> CoA + O-Acetyl-L-homoserine (R01776, EC 2.3.1.31). Catalysed by homoserine O-acetyltransferase/O-succinyltransferase: DMB82_0001875; homoserine O-succinyltransferase/O-acetyltransferase: metA.
* O-Acetyl-L-homoserine => L-Homocysteine. O-Acetyl-L-homoserine + Hydrogen sulfide <=> L-Homocysteine + Acetate (R01287, EC 2.5.1.49). Catalysed by O-acetylhomoserine (thiol)-lyase: DMB82_0004165.
* O-Acetyl-L-homoserine => L-Homocysteine. O-Acetyl-L-homoserine + Thiosulfate + Thioredoxin + H+ <=> L-Homocysteine + Sulfite + Thioredoxin disulfide + Acetate (R02026). Catalysed by cystathionine gamma-synthase: metB; O-acetylhomoserine (thiol)-lyase: DMB82_0004165.
* O-Acetyl-L-homoserine => L-Cystathionine. O-Acetyl-L-homoserine + L-Cysteine <=> L-Cystathionine + Acetate (R03217, EC 2.5.1.48). Catalysed by cystathionine gamma-synthase: metB.
* O-Succinyl-L-homoserine => 2-Oxobutanoate. O-Succinyl-L-homoserine + H2O <=> 2-Oxobutanoate + Succinate + Ammonia (R00999, EC 2.5.1.48). Catalysed by cystathionine gamma-synthase: metB.
* 2-Oxobutanoate <=> (S)-2-Aminobutanoate. (S)-2-Aminobutanoate + 2-Oxoglutarate <=> 2-Oxobutanoate + L-Glutamate (R10991, EC 2.6.1.42). Catalysed by branched-chain amino acid aminotransferase: DMB82_0019325, DMB82_0020215.
* (S)-2-Aminobutanoate => gamma-L-Glutamyl-L-2-aminobutyrate. ATP + L-Glutamate + (S)-2-Aminobutanoate <=> ADP + Orthophosphate + gamma-L-Glutamyl-L-2-aminobutyrate (R10993, EC 6.3.2.2). Catalysed by glutamate---cysteine ligase: gshA (DMB82_0005425).
* O-Succinyl-L-homoserine => L-Homocysteine. O-Succinyl-L-homoserine + Hydrogen sulfide <=> L-Homocysteine + Succinate (R01288, EC 2.5.1.48). Catalysed by cystathionine gamma-synthase: metB.
* L-Cysteine <=> Pyruvate. L-Cysteine + H2O <=> Hydrogen sulfide + Pyruvate + Ammonia (R00782, EC 4.4.1.13, 4.4.1.28). Catalysed by cysteine-S-conjugate beta-lyase: metC; L-cysteine desulfidase: DMB82_0015080.
* 3-Sulfino-L-alanine => 3-Sulfinylpyruvate. 3-Sulfino-L-alanine + 2-Oxoglutarate <=> 3-Sulfinylpyruvate + L-Glutamate (R02619, EC 2.6.1.1). Catalysed by aspartate aminotransferase: DMB82_0009185.
* Mercaptopyruvate => Pyruvate. Mercaptopyruvate + Thioredoxin <=> Hydrogen sulfide + Pyruvate + Thioredoxin disulfide (R03105, EC 2.8.1.2). Catalysed by thiosulfate/3-mercaptopyruvate sulfurtransferase: sseA (DMB82_0006175).
* L-Cysteine <=> Mercaptopyruvate. L-Cysteine + 2-Oxoglutarate <=> Mercaptopyruvate + Glutamate (R00896, EC 2.6.1.1). Catalysed by aspartate aminotransferase: DMB82_0009185.
* L-Cysteate <=> 3-Sulfopyruvate. L-Cysteate + 2-Oxoglutarate <=> 3-Sulfopyruvate + L-Glutamate (R02433, EC 2.6.1.1). Catalysed by aspartate aminotransferase: DMB82_0009185.
* L-Cystine => Thiocysteine. L-Cystine + H2O <=> Pyruvate + Ammonia + Thiocysteine (R02408, EC 4.4.1.13). Catalysed by cysteine-S-conjugate beta-lyase: metC.
* L-Serine => Dehydroalanine. L-Serine <=> Dehydroalanine + H2O (R00590, EC 4.3.1.17). Catalysed by L-serine dehydratase: DMB82_0006860, DMB82_0011370.
* O-Phospho-L-serine <=> 3-Phosphonooxypyruvate. O-Phospho-L-serine + 2-Oxoglutarate <=> 3-Phosphonooxypyruvate + L-Glutamate (R04173, EC 2.6.1.52). Catalysed by phosphoserine aminotransferase: serC (DMB82_0008930).
* 3-Phosphonooxypyruvate <=> 3-Phospho-D-glycerate. 3-Phospho-D-glycerate + NAD+ <=> 3-Phosphonooxypyruvate + NADH + H+ (R01513, EC 1.1.1.95). Catalysed by D-3-phosphoglycerate dehydrogenase / 2-oxoglutarate reductase: serA (DMB82_0017585).
* O-Phospho-L-serine => L-Cysteine. O-Phospho-L-serine + Hydrogen sulfide <=> L-Cysteine + Orthophosphate (R07274, EC 2.5.1.47). Catalysed by cysteine synthase: cysK.
* O-Acetyl-L-serine => S-Sulfo-L-cysteine. O-Acetyl-L-serine + Thiosulfate <=> S-Sulfo-L-cysteine + Acetate (R03132, EC 2.5.1.144). Catalysed by S-sulfo-L-cysteine synthase (O-acetyl-L-serine-dependent): cysM (DMB82_0016360).
* L-Methionine S-oxide => L-Methionine. L-Methionine + Thioredoxin disulfide + H2O <=> L-Methionine S-oxide + Thioredoxin (R02025, EC 1.8.4.14). Catalysed by L-methionine (R)-S-oxide reductase: DMB82_0011715.
* (2R)-3-Sulfolactate <=> 3-Sulfopyruvate. (2R)-3-Sulfolactate + NAD+ <=> 3-Sulfopyruvate + NADH + H+ (R07136, EC 1.1.1.37). Catalysed by malate dehydrogenase: mdh (DMB82_0003440).

[Modules complete in this genome]
* Cysteine biosynthesis, serine => cysteine (M00021)
* Methionine salvage pathway (M00034)
* Methionine biosynthesis, aspartate => homoserine => methionine (M00017)
